Organism: Helicobacter macacae MIT 99-5501. Proteins placed by automatic annotation (unreviewed entries).

Sub-pathway: L-seryl-tRNA(Sec) from L-serine and tRNA(Sec)
Step 1 of 1: serine--tRNA ligase (EC 6.1.1.11). Genes: serS (HMPREF2086_00977, V8CAU3)
  tRNA(Sec) + L-serine + ATP = L-seryl-tRNA(Sec) + AMP + diphosphate + H(+) [RHEA:42580]
  tRNA(Ser) + L-serine + ATP = L-seryl-tRNA(Ser) + AMP + diphosphate + H(+) [RHEA:12292]

Pathway: selenocysteinyl-tRNA(Sec) biosynthesis (aminoacyl-trna biosynthesis) in Helicobacter macacae MIT 99-5501.
